XMP biosynthesis via de novo pathway in Acetobacter pasteurianus NBRC 3278

Class: Purine metabolism. Proteins placed by automatic annotation (unreviewed entries).

Sub-pathway: XMP from IMP
Step 1 of 1: IMP dehydrogenase (EC 1.1.1.205). Genes: guaB (NBRC3278_1412, A0A401X3I1)
  IMP + NAD(+) + H2O = XMP + NADH + H(+) [RHEA:11708]
